Pathway: Taurine and hypotaurine metabolism - Corynebacterium atypicum
KEGG pathway cax00430
Organism: Corynebacterium atypicum (Prokaryotes > Bacteria > Actinomycetota > Corynebacterium)
Projected from a reference pathway through KEGG orthologs, so not all of it need apply to this organism.
Class: Metabolism > Metabolism of other amino acids

[Phosphate acetyltransferase-acetate kinase pathway, acetyl-CoA => acetate (module M00579, complete in this genome)]
(1) Acetyl-CoA <=> Acetyl phosphate. Acetyl-CoA + Orthophosphate <=> CoA + Acetyl phosphate (R00230, EC 2.3.1.8). Catalysed by phosphate acetyltransferase: CATYP_09280.
(2) Acetyl phosphate <=> Acetate. ATP + Acetate <=> ADP + Acetyl phosphate (R00315, EC 2.7.2.1). Catalysed by acetate kinase: CATYP_09275.

[Modules complete in this genome]
* Phosphate acetyltransferase-acetate kinase pathway, acetyl-CoA => acetate (M00579)
